# Dock2
Organism: Mus musculus (translated from human by orthology)
Identifier: Q8C3J5
Protein name: Dedicator of cytokinesis protein 2

Regulation collected from pathway and interaction resources:
- Elmo1 (Engulfment and cell motility protein 1) acts on Dock2 [HINT, Lit-BM-17, TCRcuration, Wang; PMID 12134158, 14737186, 21930703, 22331897, 32651375, 12829596, 23109003]
- Crkl (Crk-like protein) activates Dock2 [HPRD, Wang; PMID 12393632]
- Signalling regulators without a cited paper, each activates Dock2: Crk, Csk, Fgr, Hck, Il2, Lyn [Wang]
- Ar (Androgen receptor) regulates transcription of Dock2 [HTRIdb; PMID 20610535]
- Binding partners, no direction known: Cd247 [HPRD, Lit-BM-17, NetPath, SPIKE, Wang; PMID 12176041, 25241761]; Khdrbs2 [HuRI, IntAct; PMID 25416956, 32296183]; Krt40 [HuRI, IntAct; PMID 25416956, 32296183]; Krtap10-10 [HuRI, IntAct; PMID 25416956, 32296183]; Krtap10-20 [HuRI, IntAct; PMID 25416956, 32296183]; Krtap10-21 [HuRI, IntAct; PMID 25416956, 32296183]; Krtap10-22 [HuRI, IntAct; PMID 25416956, 32296183]; Krtap10-23 [HuRI, IntAct; PMID 25416956, 32296183]; Krtap10-24 [HuRI, IntAct; PMID 25416956, 32296183]; Krtap10-25 [HuRI, IntAct; PMID 25416956, 32296183]; Krtap10-26 [HuRI, IntAct; PMID 25416956, 32296183]; Krtap10-27 [HuRI, IntAct; PMID 25416956, 32296183]; Krtap10-28 [HuRI, IntAct; PMID 25416956, 32296183]; Krtap10-29 [HuRI, IntAct; PMID 25416956, 32296183]; Krtap10-30 [HuRI, IntAct; PMID 25416956, 32296183]; Krtap10-31 [HuRI, IntAct; PMID 25416956, 32296183]; Krtap10-32 [HuRI, IntAct; PMID 25416956, 32296183]; Krtap10-33 [HuRI, IntAct; PMID 25416956, 32296183]; Krtap10-34 [HuRI, IntAct; PMID 25416956, 32296183]; Krtap10-4 [HuRI, IntAct; PMID 25416956, 32296183]; Krtap5-20 [HuRI, IntAct; PMID 25416956, 32296183]; Krtap5-21 [HuRI, IntAct; PMID 25416956, 32296183]; Krtap5-24 [HuRI, IntAct; PMID 25416956, 32296183]; Krtap5-25 [HuRI, IntAct; PMID 25416956, 32296183]; Krtap5-4 [HuRI, IntAct; PMID 25416956, 32296183]; Krtap5-5 [HuRI, IntAct; PMID 25416956, 32296183]; Mdfi [HuRI, IntAct; PMID 25416956, 32296183]